Pathway: Phosphotransferase system (PTS) - Sphingorhabdus sp. YGSMI21
KEGG pathway sphy02060
Organism: Sphingorhabdus sp. YGSMI21 (Prokaryotes > Bacteria > Alphaproteobacteria > Sphingorhabdus)
Projected from a reference pathway through KEGG orthologs, so not all of it need apply to this organism.
Class: Environmental Information Processing > Membrane transport

The phosphoenolpyruvate (PEP)-dependent phosphotransferase system (PTS) is a major mechanism used by bacteria for uptake of carbohydrates, particularly hexoses, hexitols, and disaccharides, where the source of energy is from PEP. The PTS consists of two general components, enzyme I (EI) and histidine phosphocarrier protein (HPr), and of membrane-bound sugar specific permeases (enzymes II). Each enzyme II (EII) complex consists of one or two hydrophobic integral membrane domains (domains C and D) and two hydrophilic domains (domains A and B). EII complexes may exist as distinct proteins or as a single multidomain protein. The PTS catalyzes the uptake of carbohydrates and their conversion into their respective phosphoesters during transport. There are four successive phosphoryl transfers in the PTS. Initial autophosphorylation of EI, using PEP as a substrate, is followed by transfer of the phosphoryl group from EI to HPr. EIIA catalyzes the self-phosphoryl transfer from HPr after which the phosphoryl group is transferred to histidine or cysteine residues of EIIB. The sugar is transported through the membrane-bound EIIC and is phosphorylated by the appropriate sugar-specific EIIB.

Interactions and regulation (reference wiring, genes placed by orthology)
* Key: -> activation, -| inhibition, => induced expression, =| repressed expression, --- binding, -+- dissociation, ..> indirect effect, -/- lost interaction, ... state change.
* CHN51_16080 [ptsH] -> CHN51_16075 [manXa] (phosphorylation)
* CHN51_16075 [manXa] is linked to D-Mannose 6-phosphate (relation type not given)
* D-Mannose is linked to CHN51_16075 [manXa] (relation type not given)
* Nitrogen is linked to CHN51_05205 [ptsN] (relation type not given)

Genes
* CHN51_16080: HPr family phosphocarrier protein [K02784]
* CHN51_16075: PTS fructose transporter subunit IIA [K02793; EC 2.7.1.191]
* ptsP (CHN51_11095): phosphoenolpyruvate--protein phosphotransferase [K08484; EC 2.7.3.9]
* CHN51_05205: hypothetical protein [K02806; EC 2.7.1.-]
